Pathway: Benzoate degradation - Thiomicrorhabdus xiamenensis
KEGG pathway txa00362
Organism: Thiomicrorhabdus xiamenensis (Prokaryotes > Bacteria > other Gammaproteobacteria > Thiomicrorhabdus)
Projected from a reference pathway through KEGG orthologs, so not all of it need apply to this organism.
Class: Metabolism > Xenobiotics biodegradation and metabolism

## Reactions
  Cyclohexane-1-carboxylate => trans-4-Hydroxycyclohexanecarboxylate. Cyclohexane-1-carboxylate + 2 Reduced ferredoxin + Oxygen + 2 H+ <=> trans-4-Hydroxycyclohexanecarboxylate + 2 Oxidized ferredoxin + H2O (R13327, EC 1.14.15.40). Catalysed by 3-phenylpropionate/trans-cinnamate dioxygenase ferredoxin reductase component: HQN79_04875; ferredoxin, 2Fe-2S: HQN79_04865.
  4-Hydroxy-2-oxopentanoate => Acetaldehyde + Pyruvate. Acetaldehyde + Pyruvate <=> 4-Hydroxy-2-oxopentanoate (R00750, EC 4.1.3.39). Catalysed by 4-hydroxy 2-oxovalerate aldolase: HQN79_09410.
